HJURP: predicted functional interactions
Reactome functional interaction network. Organism: Homo sapiens.

- HJURP has a predicted functional interaction (classifier score) with BIRC5 (0.91), BUB1 (0.96), CDCA2 (0.96), CENPE (0.97), CENPF (0.94), DLGAP5 (0.89), ESPL1 (0.94), KIF14 (0.90), KIF2C (0.97), KNSTRN (0.93), MKI67 (0.91), NDC80 (0.98), NEK2 (0.98), NUF2 (0.98), PTTG1 (0.95), SGO1 (0.97), SGO2 (0.94), SKA1 (0.92), SKA3 (0.98), SPAG5 (0.97), SPC24 (0.96), SPC25 (0.97), TOP2A (0.90), TTK (0.97).